Glycine biosynthesis in Neobacillus cucumis

Class: Amino-acid biosynthesis. Proteins placed by automatic annotation (unreviewed entries).

Sub-pathway: glycine from L-serine
Step 1 of 1: glycine hydroxymethyltransferase (EC 2.1.2.1). Genes: glyA (CVD27_19930, A0A2N5HA85), glyA (CVD27_04480, A0A2N5HQY6)
  (6R)-5,10-methylene-5,6,7,8-tetrahydrofolate + glycine + H2O = (6S)-5,6,7,8-tetrahydrofolate + L-serine [RHEA:15481]
